# Pyruvate metabolism - Eubacterium eligens
KEGG pathway eel00620
Organism: Eubacterium eligens (Prokaryotes > Bacteria > Clostridia > Lachnospira)
Derived from the reference map by orthology, which does not show that the pathway is active here.
Class: Metabolism > Carbohydrate metabolism

## Phosphate acetyltransferase-acetate kinase pathway, acetyl-CoA => acetate (module M00579, complete in this genome)
Step 1: Acetyl-CoA <=> Acetyl phosphate. Acetyl-CoA + Orthophosphate <=> CoA + Acetyl phosphate (R00230, EC 2.3.1.8). Catalysed by phosphate acetyltransferase: EUBELI_01065.
Step 2: Acetyl phosphate <=> Acetate. ATP + Acetate <=> ADP + Acetyl phosphate (R00315, EC 2.7.2.1). Catalysed by acetate kinase: EUBELI_01064.

## Further reactions
* Pyruvate <=> Acetyl-CoA. 2 Reduced ferredoxin + Acetyl-CoA + CO2 + 2 H+ <=> 2 Oxidized ferredoxin + Pyruvate + CoA (R01196, EC 1.2.7.1). Catalysed by pyruvate-ferredoxin/flavodoxin oxidoreductase: EUBELI_00741.
* Pyruvate <=> Acetyl-CoA. Pyruvate + CoA + Oxidized flavodoxin <=> Acetyl-CoA + CO2 + Reduced flavodoxin (R10866, EC 1.2.8.1). Catalysed by pyruvate-ferredoxin/flavodoxin oxidoreductase: EUBELI_00741.
* Pyruvate <=> Phosphoenolpyruvate. ATP + Pyruvate + Orthophosphate <=> AMP + Phosphoenolpyruvate + Diphosphate (R00206, EC 2.7.9.1). Catalysed by pyruvate, orthophosphate dikinase: EUBELI_01258.
* Phosphoenolpyruvate => Pyruvate. ATP + Pyruvate <=> ADP + Phosphoenolpyruvate (R00200, EC 2.7.1.40). Catalysed by pyruvate kinase: EUBELI_01133.
* Acetyl-CoA + Formate <=> Pyruvate. Acetyl-CoA + Formate <=> CoA + Pyruvate (R00212, EC 2.3.1.54). Catalysed by formate C-acetyltransferase: EUBELI_20055.
* (S)-Malate <=> Pyruvate. (S)-Malate + NAD+ <=> Pyruvate + CO2 + NADH + H+ (R00214, EC 1.1.1.38). Catalysed by malate dehydrogenase (oxaloacetate-decarboxylating): EUBELI_01448.
* Acetyl-CoA => Malonyl-CoA. ATP + Acetyl-CoA + HCO3- <=> ADP + Orthophosphate + Malonyl-CoA (R00742, EC 6.4.1.2). Catalysed by acetyl-CoA carboxylase, biotin carboxylase subunit: EUBELI_01726; acetyl-CoA carboxylase carboxyl transferase subunit alpha: EUBELI_01724, EUBELI_20276; acetyl-CoA carboxylase carboxyl transferase subunit beta: EUBELI_01725, EUBELI_20277; acetyl-CoA carboxylase biotin carboxyl carrier protein: EUBELI_01727.
* Acetyl-CoA => alpha-Isopropylmalate. alpha-Isopropylmalate + CoA <=> Acetyl-CoA + 3-Methyl-2-oxobutanoic acid + H2O (R01213, EC 2.3.3.13). Catalysed by 2-isopropylmalate synthase: EUBELI_01226.
* Oxaloacetate <=> Phosphoenolpyruvate. ATP + Oxaloacetate <=> ADP + Phosphoenolpyruvate + CO2 (R00341, EC 4.1.1.49). Catalysed by phosphoenolpyruvate carboxykinase (ATP): EUBELI_01169.
* Phosphoenolpyruvate => Pyruvate. Nucleoside triphosphate + Pyruvate <=> NDP + Phosphoenolpyruvate (R02320, EC 2.7.1.40). Catalysed by pyruvate kinase: EUBELI_01133.
* Oxaloacetate => Pyruvate. Oxaloacetate + 2 Sodium cation <=> Pyruvate + CO2 + 2 Sodium cation (R12212, EC 7.2.4.2). Catalysed by oxaloacetate decarboxylase (Na+ extruding) subunit alpha: EUBELI_00924; carboxybiotin decarboxylase: EUBELI_00923.
* (S)-Malate <=> Fumarate. (S)-Malate <=> Fumarate + H2O (R01082, EC 4.2.1.2). Catalysed by fumarate hydratase subunit alpha: EUBELI_00009; fumarate hydratase subunit beta: EUBELI_00010.
* (S)-Lactate <=> Pyruvate. (S)-Lactate + NAD+ <=> Pyruvate + NADH + H+ (R00703, EC 1.1.1.27). Catalysed by L-lactate dehydrogenase: EUBELI_20026.
* Acetaldehyde <=> Acetyl-CoA. Acetaldehyde + CoA + NAD+ <=> Acetyl-CoA + NADH + H+ (R00228, EC 1.2.1.10). Catalysed by acetaldehyde dehydrogenase / alcohol dehydrogenase: EUBELI_02054.
* Acetaldehyde <=> Acetate. Acetaldehyde + NAD+ + H2O <=> Acetate + NADH + H+ (R00710, EC 1.2.1.3). Catalysed by aldehyde dehydrogenase (NAD+): EUBELI_00427.
* Ethanol <=> Acetaldehyde. Ethanol + NAD+ <=> Acetaldehyde + NADH + H+ (R00754, EC 1.1.1.1). Catalysed by acetaldehyde dehydrogenase / alcohol dehydrogenase: EUBELI_02054.
* (R)-S-Lactoylglutathione => (R)-Lactate. (R)-S-Lactoylglutathione + H2O <=> Glutathione + (R)-Lactate (R01736, EC 3.1.2.6). Catalysed by hydroxyacylglutathione hydrolase: EUBELI_20365, EUBELI_20487.

## Modules complete in this genome
* Phosphate acetyltransferase-acetate kinase pathway, acetyl-CoA => acetate (M00579)
* Pyruvate oxidation, pyruvate => acetyl-CoA (M00307)
